Organism: Silvibacterium bohemicum. Proteins placed by automatic annotation (unreviewed entries).

Member: preQ1 synthase (EC 1.7.1.13). Genes: queF (HNQ77_001267, A0A841JPS1)
  7-aminomethyl-7-carbaguanine + 2 NADP(+) = 7-cyano-7-carbaguanine + 2 NADPH + 3 H(+) [RHEA:13409]
Member: tRNA-guanosine(34) preQ1 transglycosylase (EC 2.4.2.29). Genes: tgt (HNQ77_003428, A0A841JYH8)
  7-aminomethyl-7-carbaguanine + guanosine(34) in tRNA = 7-aminomethyl-7-carbaguanosine(34) in tRNA + guanine [RHEA:24104]
Member: S-adenosylmethionine:tRNA ribosyltransferase-isomerase (EC 2.4.99.17). Genes: queA (HNQ77_000700, A0A841JN09)
  7-aminomethyl-7-carbaguanosine(34) in tRNA + S-adenosyl-L-methionine = epoxyqueuosine(34) in tRNA + adenine + L-methionine + 2 H(+) [RHEA:32155]

Pathway: tRNA-queuosine biosynthesis (trna modification) in Silvibacterium bohemicum.
